Gut microbiome atlas model msp_1031: Folate biosynthesis
Organism: unclassified Sutterella (metagenomic species pangenome msp_1031)
10 reactions.
The model file names no subsystems; reactions are grouped by the subsystem or pathway that their identifiers have in BiGG, VMH, KEGG or MetaCyc, so a group may be only a fragment of its pathway.

- H2O + GTP -> Formamidopyrimidine nucleoside triphosphate in the cytosol. GTP 7,8-8,9-dihydrolase (EC 3.5.4.16), no gene assigned.
- H2O + Formamidopyrimidine nucleoside triphosphate <-> Formate + H+ + 2,5-Diaminopyrimidine nucleoside triphosphate in the cytosol. Formamidopyrimidine nucleoside triphosphate 7,8-8,9-dihydrolase (EC 3.5.4.16), no gene assigned.
- 2,5-Diaminopyrimidine nucleoside triphosphate <-> 2,5-Diamino-6-(5'-triphosphoryl-3',4'-trihydroxy-2'-oxopentyl)- amino-4-oxopyrimidine in the cytosol. GTP 7,8-8,9-dihydrolase (EC 3.5.4.16, 6.-.-.-), no gene assigned.
- 2,5-Diamino-6-(5'-triphosphoryl-3',4'-trihydroxy-2'-oxopentyl)- amino-4-oxopyrimidine -> H2O + 7,8-Dihydroneopterin 3'-triphosphate in the cytosol. 2-Amino-4-hydroxy-6-(erythro-1,2,3-trihydroxypropyl) (EC 3.5.4.16), no gene assigned.
- ATP + L-Glutamate + Tetrahydrofolate -> ADP + Phosphate + H+ + THF-L-glutamate in the cytosol. Tetrahydrofolate:L-glutamate gamma-ligase (ADP-forming) (EC 6.3.2.17), no gene assigned.
- Dihydroneopterin <-> Glycolaldehyde + 6-hydroxymethyl dihydropterin in the cytosol. 2-Amino-4-hydroxy-6-(D-erythro-1,2,3-trihydroxypropyl)-7,8- (EC 4.1.2.25), no gene assigned.
- ABEE + 6-hydroxymethyl dihydropterin -> H2O + Dihydropteroate in the cytosol. 2-Amino-4-hydroxy-6-hydroxymethyl-7,8-dihydropteridine:4- (EC 2.5.1.15), no gene assigned.
- ATP + L-Glutamate + Dihydropteroate -> ADP + Phosphate + H+ + Dihydrofolate in the cytosol. 7,8-dihydropteroate:L-glutamate ligase (ADP-forming) (EC 6.3.2.12, 6.3.2.17), no gene assigned.
- ATP + 6-hydroxymethyl dihydropterin -> AMP + 2-Amino-4-hydroxy-6-hydroxymethyl-7-8-dihydropteridinediphosphate in the cytosol. ATP:2-amino-4-hydroxy-6-hydroxymethyl-7,8-dihydropteridine (EC 2.7.6.3), no gene assigned.
- ABEE + 2-Amino-4-hydroxy-6-hydroxymethyl-7-8-dihydropteridinediphosphate -> PPi + Dihydropteroate in the cytosol. 2-Amino-4-hydroxy-6-hydroxymethyl-7,8-dihydropteridine- (EC 2.5.1.15), no gene assigned.